Galactose metabolism in Thalassobius vesicularis

Class: Carbohydrate metabolism. Proteins placed by automatic annotation (unreviewed entries).

Member: UDP-glucose 4-epimerase (EC 5.1.3.2). Genes: galE (E7681_03440, A0A4S3MFH2)
  UDP-alpha-D-glucose = UDP-alpha-D-galactose [RHEA:22168]
